Human papillomavirus infection - Gracilinanus agilis (agile gracile opossum)
KEGG pathway gas05165
Organism: Gracilinanus agilis (agile gracile opossum) (Eukaryotes > Animals > Mammals > Didelphimorphia)
Derived from the reference map by orthology, which does not show that the pathway is active here.
Class: Human Diseases > Infectious disease: viral

Human papillomavirus (HPV) is a non-enveloped, double-stranded DNA virus. HPV infect mucoal and cutaneous epithelium resulting in several types of pathologies, most notably, cervical cancer. All types of HPV share a common genomic structure and encode eight proteins: E1, E2, E4, E5, E6, and E7 (early) and L1 and L2 (late). It has been demonstrated that E1 and E2 are involved in viral transcription and replication. The functions of the E4 protein is not yet fully understood. E5, E6, and E7 act as oncoproteins. E5 inhibits the V-ATPase, prolonging EGFR signaling and thereby promoting cell proliferation. The expression of E6 and E7 not only inhibits the tumor suppressors p53 and Rb, but also alters additional signalling pathways. Among these pathways, PI3K/Akt signalling cascade plays a very important role in HPV-induced carcinogenesis. The L1 and L2 proteins form icosahedral capsids for progeny virion generation.

Interactions and regulation (reference wiring, genes placed by orthology):
Key: -> activation, -| inhibition, => induced expression, =| repressed expression, --- binding, -+- dissociation, ..> indirect effect, -/- lost interaction, ... state change.
WNT1 group (WNT1, WNT2B, WNT2, WNT3, WNT3A, WNT4, WNT5A, WNT5B, WNT6, WNT7A, WNT7B, WNT8A, WNT8B, WNT9B, WNT9A, WNT10A, WNT10B, WNT11, WNT16) -> FZD7 group (FZD7, FZD1, FZD2, FZD3, FZD4, FZD5, FZD8, FZD6, FZD9, FZD10, 123233407 [FZD3])
FZD7 group -> DVL1/DVL2/DVL3
DVL1/DVL2/DVL3 -| GSK3B
the complex of GSK3B + AXIN1/AXIN2 + APC/APC2 -| CTNNB1
the complex of PARD6A group (PARD6A, PARD6B, PARD6G, 123254010 [PARD6]) + PRKCI/PRKCZ + CDC42 group (CDC42, 123238976 [CDC42], 123241296 [CDC42], 123249295 [CDC42]) + PARD3 --- the complex of MAGI1 + PTEN
UBE3A -| the complex of CRB3 + PATJ + PALS1/123253452 [MPP5]; the complex of MAGI1 + PTEN; the complex of SCRIB + DLG1/DLG2 + LLGL1/LLGL2
TLR3 -> TICAM1
TICAM1 -> TRAF3
TRAF3 -> the complex of IKBKE + TBK1
the complex of IKBKE + TBK1 -> IRF3
IRF3 => 123250431 [IFNB]
UBE3A -> CTNNB1
CTNNB1 --- TERT
TERT --- TCF7/TCF7L1/TCF7L2
CREBBP/EP300 -> TP53
TADA3 -> TP53
VWF group (VWF, THBS1, THBS2, THBS3, THBS4, COMP, FN1, COL1A1, COL2A1, COL4A4, COL4A1, COL4A2, COL4A3, COL6A1, COL6A3, COL6A2, COL6A5, COL6A6, COL9A3, COL9A2, COL9A1, LAMA1, LAMA2, LAMA5, LAMA3, LAMA4, LAMB1, LAMB3, LAMB4, LAMC1, LAMC2, LAMC3, CHAD, RELN, SPP1, VTN, TNC, TNR, TNN, TNXB, IBSP, 123256075 [COL1A], 123250353 [COL6A], 123247806 [LAMB2], 123249807 [LAMB2]) -> the complex of ITGA1 group (ITGA1, ITGA2, ITGA2B, ITGA3, ITGA4, ITGA5, ITGA6, ITGA7, ITGA8, ITGA9, ITGA10, ITGA11, ITGAV) + ITGB1 group (ITGB1, ITGB3, ITGB4, ITGB5, ITGB6, ITGB7, ITGB8) + PTK2
TNF -> TNFRSF1A
TRADD -> FADD
FADD -> 123240075 [CASP8]/123242697 [CASP8]
123240075 [CASP8]/123242697 [CASP8] -> CASP3 group (CASP3, 123232391 [CASP3], 123251883 [CASP3], 123252074 [CASP3], 123255551 [CASP3])
PTK2 -> PXN
PTEN -| Phosphatidylinositol-3,4,5-trisphosphate
Phosphatidylinositol-3,4,5-trisphosphate -> AKT1/AKT2/AKT3
AKT1/AKT2/AKT3 -| the complex of TSC1 + TSC2; FOXO1
AKT1/AKT2/AKT3 -| BAD; GSK3B (phosphorylation)
AKT1/AKT2/AKT3 -> IKBKG/CHUK/IKBKB; MDM2/123251829 [MDM2] (phosphorylation)
AKT1/AKT2/AKT3 -> VEGFA (indirect effect)
the complex of TSC1 + TSC2 -| RHEB
RHEB -> MTOR
MTOR -> RPS6KB1/RPS6KB2 (phosphorylation)
MTOR -| EIF4EBP1 (phosphorylation)
IKBKG/CHUK/IKBKB -> NFKB1/RELA (indirect effect)
FOXO1 => CDKN1B; CDKN1A
CDKN1A -| the complex of CDK2 + CCNE1 group (CCNE1, CCNE2, 123246605 [CCNE], 123251985 [CCNE])
the complex of CDK2 + CCNE1 group -> RB1/RBL1/RBL2
RB1/RBL1/RBL2 -+- E2F1
E2F1 => CCNA1 group (CCNA1, CCNA2, 123233185 [CCNA], 123233186 [CCNA], 123233190 [CCNA], 123233191 [CCNA], 123240765 [CCNA]); CCNE1 group
CDKN1B -| the complex of CDK4/CDK6 + CCND2/CCND3; the complex of CDK2 + CCNE1 group
the complex of CDK4/CDK6 + CCND2/CCND3 -> RB1/RBL1/RBL2
MDM2/123251829 [MDM2] -| TP53
UBE3A -| the complex of TSC1 + TSC2 (phosphorylation)
PPP2CA group (PPP2CA, PPP2CB, PPP2R1A, PPP2R1B, PPP2R2D, PPP2R2B, PPP2R2A, PPP2R2C, PPP2R3C, PPP2R3A, PPP2R3B, PPP2R5C, PPP2R5E, PPP2R5A, PPP2R5D, 123252361 [PPP2C], 123232498 [PPP2R5]) -| AKT1/AKT2/AKT3
UBE3A -| TP53
TP53 => CDKN1B; CDKN1A
PSMC1 -> RB1/RBL1/RBL2
PDGFRB -> PIK3CD group (PIK3CD, PIK3CB, PIK3CA, PIK3R1, 123256513 [PIK3R1_2_3], 123256515 [PIK3R1_2_3]); GRB2
PIK3CD group -> Phosphatidylinositol-3,4,5-trisphosphate
GRB2 -> SOS2/SOS1
SOS2/SOS1 -> KRAS group (KRAS, NRAS, 123251828 [KRAS], 123232515 [NRAS])
KRAS group -> RAF1
RAF1 -> MAP2K1/MAP2K2 (phosphorylation)
MAP2K1/MAP2K2 -> MAPK3/MAPK1 (phosphorylation)
EGF -> EGFR
EGFR -> GRB2
EGFR => PTGS2
EGFR -> PIK3CD group (indirect effect)
PTGS2 -> Prostaglandin E2
ATP6V1A group (ATP6V1A, ATP6V1B1, ATP6V1B2, ATP6V1C2, ATP6V1C1, ATP6V1D, ATP6V1E1, ATP6V1F, ATP6V1G1, ATP6V1G3, ATP6V1G2, ATP6V1H, ATP6V0A2, ATP6V0A1, ATP6V0A4, TCIRG1, ATP6V0D2, ATP6V0D1, ATP6V0E1, ATP6V0E2, ATP6V0C, ATP6V0B, ATP6AP1, 123239708 [ATPeV1C], 123252548 [ATPeV1C], 123254032 [ATPeV1C], 123234917 [ATPeV1E], 123235715 [ATPeV1F], 123232085 [ATPeV0D], 123241857 [ATPeV0C], 123251903 [ATPeV0C], 123236538 [ATPeVS1], 123240974 [ATPeVS1], 123249635 [ATPeVS1], 123249834 [ATPeVS1]) -| EGFR
UBE3A -| NFX1
NFX1 =| TERT
the complex of HDAC1/HDAC2/123256336 [HDAC1_2] + CHD4 -| IRF1
IRF1 => 123250431 [IFNB]
Prostaglandin E2 -> PTGER4
PTGER4 -> GNAS
GNAS -> 3',5'-Cyclic AMP (indirect effect)
3',5'-Cyclic AMP -> PRKACA/PRKACB/123254019 [PKA]
PRKACA/PRKACB/123254019 [PKA] -> CREB1 group (CREB1, CREB3, CREB3L3, CREB3L4, CREB3L2, CREB3L1)
PRKACA/PRKACB/123254019 [PKA] -| BAX (phosphorylation)
CREB1 group => PTGER4
123231251 [IFNA] group (123231251 [IFNA], 123231252 [IFNA], 123231254 [IFNA], 123250404 [IFNA], 123250411 [IFNA], 123250422 [IFNA], 123250431 [IFNB]) -> the complex of IFNAR1 + IFNAR2
the complex of IFNAR1 + IFNAR2 -> STAT2
the complex of IFNAR1 + IFNAR2 --- JAK1; TYK2
STAT2 --- STAT1
STAT1 --- STAT2
IRF9 --- the complex of STAT1 + STAT2
the complex of STAT1 + STAT2 => EIF2AK2; ISG15
JAG1 -> NOTCH1/NOTCH2/NOTCH4
LFNG/RFNG/MFNG -| NOTCH1/NOTCH2/NOTCH4
the complex of NFX1 + PSEN1 => NOTCH1/NOTCH2/NOTCH4 (indirect effect)
the complex of NOTCH1/NOTCH2/NOTCH4 + RBPJL/RBPJ + MAML1/MAML2/MAML3 => HES4 group (HES4, HES2, HES7, HES6, HES3, HES5, 123255631 [HES1], 123238879 [HES5]); HEY1/HEYL/HEY2

Genes:
WNT2B (123247175): protein Wnt-2b [K00182]
WNT2 (123249353): protein Wnt-2 [K00182]
WNT3 (123247288): proto-oncogene Wnt-3 [K00312]
WNT3A (123247916): protein Wnt-3a [K00312]
WNT4 (123241007): protein Wnt-4 [K00408]
WNT5A (123246628): protein Wnt-5a [K00444]
WNT5B (123248652): protein Wnt-5b [K00444]
WNT6 (123241934): protein Wnt-6 [K00445]
WNT7A (123230733): protein Wnt-7a [K00572]
WNT7B (123249395): protein Wnt-7b [K00572]
WNT8A (123235661): protein Wnt-8a [K00714]
WNT8B (123236479): protein Wnt-8b [K00714]
123233477: pyruvate kinase PKM-like [K00873; EC 2.7.1.40]
PKM (123238276): pyruvate kinase PKM isoform X1 [K00873; EC 2.7.1.40]
123246406: LOW QUALITY PROTEIN: pyruvate kinase PKM-like [K00873; EC 2.7.1.40]
PIK3CD (123240288): phosphatidylinositol 4,5-bisphosphate 3-kinase catalytic subunit delta isoform [K00922; EC 2.7.1.153]
PIK3CB (123242322): phosphatidylinositol 4,5-bisphosphate 3-kinase catalytic subunit beta isoform isoform X1 [K00922; EC 2.7.1.153]
PIK3CA (123242831): phosphatidylinositol 4,5-bisphosphate 3-kinase catalytic subunit alpha isoform [K00922; EC 2.7.1.153]
WNT9B (123245481): LOW QUALITY PROTEIN: protein Wnt-9b [K01064]
WNT9A (123247924): protein Wnt-9a [K01064]
PTEN (123233053): phosphatidylinositol 3,4,5-trisphosphate 3-phosphatase and dual-specificity protein phosphatase PTEN [K01110; EC 3.1.3.16, 3.1.3.48, 3.1.3.67]
WNT10A (123240153): protein Wnt-10a [K01357]
WNT10B (123250246): protein Wnt-10b [K01357]
WNT11 (123241223): protein Wnt-11 [K01384]
WNT16 (123249618): protein Wnt-16 [K01558]
APC (123235937): adenomatous polyposis coli protein [K02085]
APC2 (123256777): adenomatous polyposis coli protein 2 [K02085]
CDK4 (123251284): cyclin-dependent kinase 4 [K02089; EC 2.7.11.22]
CDK6 (123249650): cyclin-dependent kinase 6 [K02091; EC 2.7.11.22]
CTNNB1 (123250437): catenin beta-1 [K02105]
ATP6V1H (123239030): V-type proton ATPase subunit H [K02144]
ATP6V1A (123239493): V-type proton ATPase catalytic subunit A [K02145; EC 7.1.2.2]
ATP6V0D2 (123231871): V-type proton ATPase subunit d 2 [K02146]
123232085: V-type H+-transporting ATPase subunit d [K02146]
ATP6V0D1 (123236795): V-type proton ATPase subunit d 1 [K02146]
ATP6V1B1 (123236664): V-type proton ATPase subunit B, kidney isoform [K02147]
ATP6V1B2 (123236969): V-type proton ATPase subunit B, brain isoform [K02147]
ATP6V1C2 (123237035): V-type proton ATPase subunit C 2 isoform X1 [K02148]
123239708: V-type H+-transporting ATPase subunit C [K02148]
ATP6V1C1 (123241001): V-type proton ATPase subunit C 1 [K02148]
123252548: V-type H+-transporting ATPase subunit C [K02148]
123254032: V-type H+-transporting ATPase subunit C [K02148]
ATP6V1D (123237724): V-type proton ATPase subunit D [K02149]
123234917: V-type H+-transporting ATPase subunit E [K02150]
ATP6V1E1 (123248936): V-type proton ATPase subunit E 1 [K02150]
123235715: V-type H+-transporting ATPase subunit F [K02151]
ATP6V1F (123249061): V-type proton ATPase subunit F [K02151]
ATP6V1G1 (123235398): V-type proton ATPase subunit G 1 isoform X1 [K02152]
ATP6V1G3 (123244660): V-type proton ATPase subunit G 3 [K02152]
ATP6V1G2 (123245106): V-type proton ATPase subunit G 2 isoform X1 [K02152]
ATP6V0E1 (123237490): V-type proton ATPase subunit e 1 [K02153]
ATP6V0E2 (123248622): V-type proton ATPase subunit e 2 [K02153]
ATP6V0A2 (123244599): V-type proton ATPase 116 kDa subunit a2 [K02154]
ATP6V0A1 (123245007): V-type proton ATPase 116 kDa subunit a1 [K02154]
ATP6V0A4 (123250345): V-type proton ATPase 116 kDa subunit a [K02154]
TCIRG1 (123250936): V-type proton ATPase 116 kDa subunit a3 [K02154]
ATP6V0C (123230870): V-type proton ATPase 16 kDa proteolipid subunit [K02155]
123241857: V-type H+-transporting ATPase 16kDa proteolipid subunit [K02155]
123251903: V-type H+-transporting ATPase 16kDa proteolipid subunit [K02155]
AXIN1 (123231357): axin-1 isoform X1 [K02157]
BAD (123251373): bcl2-associated agonist of cell death [K02158]
BAX (123242888): apoptosis regulator BAX isoform X1 [K02159]
123232391: caspase-3-like [K02187; EC 3.4.22.56]
CASP3 (123251682): caspase-3 [K02187; EC 3.4.22.56]
123251883: caspase-3-like [K02187; EC 3.4.22.56]
123252074: caspase-3-like [K02187; EC 3.4.22.56]
123255551: caspase-3-like [K02187; EC 3.4.22.56]
CDK2 (123248961): cyclin-dependent kinase 2 isoform X1 [K02206; EC 2.7.11.22]
FZD2 (123245351): frizzled-2 [K02235]
FZD3 (123233406): frizzled-3 [K02329]
123233407: frizzled 3 [K02329]
DVL1 (123240119): segment polarity protein dishevelled homolog DVL-1 isoform X1 [K02353]
DVL2 (123244461): segment polarity protein dishevelled homolog DVL-2 isoform X1 [K02353]
DVL3 (123244708): segment polarity protein dishevelled homolog DVL-3 isoform X1 [K02353]
FZD4 (123238807): frizzled-4 [K02354]
FADD (123256276): LOW QUALITY PROTEIN: FAS-associated death domain protein [K02373]
FZD5 (123240104): frizzled-5 [K02375]
FZD8 (123248970): frizzled-8 [K02375]
FZD6 (123231917): frizzled-6 [K02376]
FZD7 (123240083): frizzled-7 [K02432]
FZD1 (123249797): frizzled-1 [K02432]
NFKB1 (123252239): nuclear factor NF-kappa-B p105 subunit [K02580]
NOTCH1 (123235183): Notch 1 [K02599]
TCF7 (123237636): transcription factor 7 [K02620]
PIK3R1 (123236876): phosphatidylinositol 3-kinase regulatory subunit alpha isoform X1 [K02649]
123256513: phosphoinositide-3-kinase regulatory subunit alpha/beta/delta [K02649]
123256515: phosphoinositide-3-kinase regulatory subunit alpha/beta/delta [K02649]
FZD9 (123247520): frizzled-9 [K02842]
FZD10 (123255006): frizzled-10 [K02842]
PSMC1 (123237840): 26S proteasome regulatory subunit T2 [K03062]
GSK3B (123242376): glycogen synthase kinase-3 beta isoform X1 [K03083; EC 2.7.11.26]
SOS2 (123233974): son of sevenless homolog 2 [K03099]
SOS1 (123236829): son of sevenless homolog 1 isoform X1 [K03099]
TBPL2 (123235827): transcription initiation factor TFIID TATA-box-binding protein [K03120]
TBP (123243831): transcription initiation factor TFIID TATA-box-binding protein [K03120]
TBPL1 (123247935): transcription initiation factor TFIID TATA-box-binding protein [K03120]
TNF (123245100): tumor necrosis factor [K03156]
TNFRSF1A (123250637): tumor necrosis factor receptor superfamily member 1A [K03158]
TRADD (123233277): tumor necrosis factor receptor type 1-associated DEATH domain protein [K03171]
TRAF3 (123233879): TNF receptor-associated factor 3 [K03174]
WNT1 (123250610): LOW QUALITY PROTEIN: proto-oncogene Wnt-1 [K03209]
PPP2R1A (123240795): serine/threonine-protein phosphatase 2A 65 kDa regulatory subunit A alpha isoform [K03456]
PPP2R1B (123241835): serine/threonine-protein phosphatase 2A 65 kDa regulatory subunit A beta isoform [K03456]
ATP6V0B (123243999): V-type proton ATPase 21 kDa proteolipid subunit isoform X1 [K03661]
123236538: V-type H+-transporting ATPase S1 subunit [K03662]
123240974: V-type H+-transporting ATPase S1 subunit [K03662]
123249635: V-type H+-transporting ATPase S1 subunit [K03662]
123249834: V-type H+-transporting ATPase S1 subunit [K03662]
ATP6AP1 (123254020): V-type proton ATPase subunit S1 [K03662]
VWF (123248925): von Willebrand factor [K03900]
PARD3 (123248808): partitioning defective 3 homolog isoform X1 [K04237]
PTGER4 (123231505): prostaglandin E receptor 4 [K04261]
PRKACA (123232104): cAMP-dependent protein kinase catalytic subunit alpha [K04345; EC 2.7.11.11]
PRKACB (123247653): cAMP-dependent protein kinase catalytic subunit beta isoform X1 [K04345; EC 2.7.11.11]
123254019: cAMP-dependent protein kinase catalytic subunit alpha [K04345; EC 2.7.11.11]
PPP2R2D (123233025): serine/threonine-protein phosphatase 2A 55 kDa regulatory subunit B delta isoform isoform X1 [K04354]
PPP2R2B (123235614): serine/threonine-protein phosphatase 2A 55 kDa regulatory subunit B beta isoform isoform X1 [K04354]
PPP2R2A (123236652): serine/threonine-protein phosphatase 2A 55 kDa regulatory subunit B alpha isoform [K04354]
PPP2R2C (123251504): protein phosphatase 2, regulatory subunit B, gamma isoform X1 [K04354]
EGF (123253141): pro-epidermal growth factor isoform X1 [K04357]
EGFR (123247456): epidermal growth factor receptor [K04361; EC 2.7.10.1]
GRB2 (123245523): growth factor receptor-bound protein 2 [K04364]
RAF1 (123239466): RAF proto-oncogene serine/threonine-protein kinase isoform X1 [K04366; EC 2.7.11.1]
MAP2K1 (123238040): dual specificity mitogen-activated protein kinase kinase 1 [K04368; EC 2.7.12.2]
MAP2K2 (123243007): dual specificity mitogen-activated protein kinase kinase 2 [K04369; EC 2.7.12.2]
MAPK3 (123230857): mitogen-activated protein kinase 3 [K04371; EC 2.7.11.24]
MAPK1 (123245714): mitogen-activated protein kinase 1 isoform X1 [K04371; EC 2.7.11.24]
PPP2CA (123237637): serine/threonine-protein phosphatase 2A catalytic subunit alpha isoform [K04382; EC 3.1.3.16]
PPP2CB (123251011): serine/threonine-protein phosphatase 2A catalytic subunit beta isoform [K04382; EC 3.1.3.16]
123252361: serine/threonine-protein phosphatase 2A catalytic subunit alpha isoform-like [K04382; EC 3.1.3.16]
AXIN2 (123247857): axin-2 [K04385]
FASLG (123245896): LOW QUALITY PROTEIN: tumor necrosis factor ligand superfamily member 6 [K04389]
123238976: cell division control protein 42 homolog [K04393]
CDC42 (123240362): cell division control protein 42 homolog isoform X1 [K04393]
123241296: cell division control protein 42 homolog [K04393]
123249295: cell division control protein 42 homolog [K04393]
123240075: caspase-8-like [K04398; EC 3.4.22.61]
123242697: caspase-8-like [K04398; EC 3.4.22.61]
TP53 (123244534): cellular tumor antigen p53 [K04451]
AKT1 (123237620): RAC-alpha serine/threonine-protein kinase [K04456; EC 2.7.11.1]
AKT2 (123242998): RAC-beta serine/threonine-protein kinase isoform X1 [K04456; EC 2.7.11.1]
AKT3 (123247425): RAC-gamma serine/threonine-protein kinase [K04456; EC 2.7.11.1]
CHUK (123236476): inhibitor of nuclear factor kappa-B kinase subunit alpha [K04467; EC 2.7.11.10]
TCF7L1 (123233138): transcription factor 7-like 1 [K04490]
TCF7L2 (123238173): transcription factor 7-like 2 isoform X1 [K04491]
CREBBP (123231726): CREB-binding protein [K04498; EC 2.3.1.48]
EP300 (123250301): histone acetyltransferase p300 [K04498; EC 2.3.1.48]
PSEN1 (123237791): presenilin 1 [K04505; EC 3.4.23.-]
GNAS (123237154): guanine nucleotide-binding protein G(s) subunit alpha isoform X1 [K04632]
THBS2 (123247019): thrombospondin-2 [K04659]
THBS3 (123247690): thrombospondin-3 [K04659]
THBS4 (123251640): thrombospondin-4 [K04659]
COMP (123256791): cartilage oligomeric matrix protein [K04659]
RBL1 (123237411): retinoblastoma-like protein 1 [K04681]
RPS6KB1 (123245982): ribosomal protein S6 kinase beta-1 isoform X1 [K04688; EC 2.7.11.1]
RPS6KB2 (123252917): ribosomal protein S6 kinase beta-2 [K04688; EC 2.7.11.1]
IRF9 (123237973): interferon regulatory factor 9 isoform X1 [K04693]
ATM (123241475): serine-protein kinase ATM isoform X1 [K04728; EC 2.7.11.1]
RELA (123251290): transcription factor p65 isoform X1 [K04735]
PDGFRB (123233823): platelet-derived growth factor receptor beta [K05089; EC 2.7.10.1]
IFNAR1 (123242450): interferon alpha/beta receptor 1 [K05130]
IFNAR2 (123242449): interferon alpha/beta receptor 2 [K05131]
TLR3 (123251232): toll-like receptor 3 [K05401]
TBK1 (123250320): serine/threonine-protein kinase TBK1 [K05410; EC 2.7.11.10]
IRF3 (123256113): interferon regulatory factor 3 [K05411]
123231251: interferon alpha-16-like [K05414]
123231252: interferon alpha-16-like [K05414]
123231254: interferon alpha-16-like [K05414]
123250404: interferon alpha-16-like [K05414]
123250411: interferon omega-1-like [K05414]
123250422: interferon omega-1-like [K05414]
123250431: interferon beta-like [K05415]
VEGFA (123246427): vascular endothelial growth factor A [K05448]
MAGI1 (123246971): membrane-associated guanylate kinase, WW and PDZ domain-containing protein 1 [K05631]
LAMC1 (123245918): laminin subunit gamma-1 [K05635]
LAMB1 (123249486): laminin subunit beta-1 [K05636]
LAMA1 (123231762): laminin subunit alpha-1 [K05637]
LAMA2 (123247891): LOW QUALITY PROTEIN: laminin subunit alpha-2 [K05637]
FN1 (123242727): fibronectin [K05717]
ITGB1 (123248584): integrin beta-1 isoform X1 [K05719]
PTK2 (123241697): focal adhesion kinase 1 isoform X1 [K05725; EC 2.7.10.2]
PXN (123245096): paxillin [K05760]
TICAM1 (123232131): TIR domain-containing adapter molecule 1 [K05842]
CREB1 (123242713): cyclic AMP-responsive element-binding protein 1 isoform X1 [K05870]
LFNG (123231173): beta-1,3-N-acetylglucosaminyltransferase lunatic fringe isoform X1 [K05948; EC 2.4.1.222]
RFNG (123245018): beta-1,3-N-acetylglucosaminyltransferase radical fringe [K05948; EC 2.4.1.222]
MFNG (123248955): beta-1,3-N-acetylglucosaminyltransferase manic fringe isoform X1 [K05948; EC 2.4.1.222]
JAG1 (123233373): protein jagged-1 [K06052]
RBPJL (123235036): recombining binding protein suppressor of hairless [K06053]
RBPJ (123251957): recombining binding protein suppressor of hairless [K06053]
HES4 (123240915): hairy and enhancer of split 1 [K06054]
123255631: hairy and enhancer of split 1 [K06054]
123238879: hairy and enhancer of split 5 [K06055]
HES5 (123243056): hairy and enhancer of split 5 [K06055]
MAML1 (123237459): mastermind [K06061]
MAML2 (123241335): mastermind [K06061]
MAML3 (123252356): mastermind [K06061]
HDAC1 (123240434): histone deacetylase 1 [K06067; EC 3.5.1.98]
HDAC2 (123247757): histone deacetylase 2 [K06067; EC 3.5.1.98]
123256336: LOW QUALITY PROTEIN: histone deacetylase 1-like [K06067; EC 3.5.1.98]
PRKCI (123242057): protein kinase C iota type [K06069; EC 2.7.11.13]
CRB3 (123232114): crumbs 3 [K06090]
PALS1 (123233987): protein PALS1 [K06091]
123253452: uncharacterized protein LOC123253452 [K06091]
PATJ (123245770): inaD-like protein [K06092]
PARD6A (123234641): partitioning defective 6 homolog alpha [K06093]
PARD6B (123235060): partitioning defective 6 homolog beta [K06093]
PARD6G (123239980): partitioning defective 6 homolog gamma [K06093]
123254010: partitioning defective protein 6 [K06093]
LLGL1 (123235579): lethal(2) giant larvae protein homolog 1 [K06094]
LLGL2 (123244403): LLGL scribble cell polarity complex component 2 [K06094]
COL1A1 (123246183): collagen alpha-1(I) chain [K06236]
123256075: collagen type I alpha [K06236]
COL4A4 (123241949): collagen alpha-4(IV) chain [K06237]
COL4A1 (123242629): collagen alpha-1(IV) chain isoform X1 [K06237]
COL4A2 (123242630): collagen alpha-2(IV) chain [K06237]
COL4A3 (123242760): collagen alpha-3(IV) chain [K06237]
COL6A1 (123244798): collagen alpha-1(VI) chain [K06238]
COL6A3 (123246908): collagen alpha-3(VI) chain [K06238]
COL6A2 (123246932): collagen alpha-2(VI) chain [K06238]
COL6A5 (123249769): collagen alpha-5(VI) chain [K06238]
COL6A6 (123249770): collagen alpha-6(VI) chain [K06238]
123250353: collagen alpha-4(VI) chain-like [K06238]
LAMA5 (123233580): laminin subunit alpha-5 [K06240]
LAMA3 (123253844): laminin subunit alpha-3 [K06240]
LAMA4 (123247744): laminin subunit alpha-4 isoform X1 [K06241]
123247806: laminin, beta 2 [K06243]
123249807: laminin, beta 2 [K06243]
LAMB3 (123245985): laminin subunit beta-3 [K06244]
LAMB4 (123249320): LOW QUALITY PROTEIN: laminin subunit beta-4 [K06245]
LAMC2 (123245920): LOW QUALITY PROTEIN: laminin subunit gamma-2 [K06246]
LAMC3 (123233624): laminin subunit gamma-3 [K06247]
CHAD (123247388): chondroadherin [K06248]
RELN (123250370): reelin isoform X1 [K06249; EC 3.4.21.-]
SPP1 (123251614): osteopontin [K06250]
VTN (123247386): vitronectin isoform X1 [K06251]
TNC (123235395): tenascin [K06252]
TNR (123245229): tenascin-R [K06252]
TNN (123245903): tenascin-N [K06252]
TNXB (123246360): tenascin-X [K06252]
IBSP (123252062): integrin binding sialoprotein [K06253]
ITGA2B (123244043): integrin alpha-IIb [K06476]
ITGA1 (123251872): integrin alpha-1 [K06480]
ITGA2 (123231482): integrin alpha-2 [K06481]
ITGA3 (123243989): integrin alpha-3 [K06482]
ITGA4 (123239224): integrin alpha-4 [K06483]
ITGA5 (123248944): integrin alpha-5 [K06484]
ITGA6 (123242209): integrin alpha-6 isoform X1 [K06485]
ITGAV (123242170): integrin alpha-V isoform X1 [K06487]
ITGB3 (123246193): integrin beta-3 [K06493]
ITGB4 (123243649): integrin beta-4 [K06525]
ITGA7 (123250333): integrin alpha-7 isoform X1 [K06583]
ITGA8 (123249806): integrin alpha-8 [K06584]
ITGA9 (123246760): integrin alpha-9 [K06585]
ITGA10 (123247251): integrin alpha-10 isoform X1 [K06586]
ITGA11 (123236127): integrin alpha-11 [K06587]
ITGB5 (123242350): integrin beta-5 [K06588]
ITGB6 (123242242): integrin beta-6 isoform X1 [K06589]
ITGB7 (123250225): integrin beta-7 [K06590]
ITGB8 (123249718): integrin beta-8 [K06591]
RB1 (123240551): retinoblastoma-associated protein [K06618]
CDKN1B (123248489): cyclin-dependent kinase inhibitor 1B [K06624]
CDKN1A (123243800): cyclin-dependent kinase inhibitor 1 [K06625]
CCNE1 (123235321): G1/S-specific cyclin-E1 [K06626]
CCNE2 (123240740): G1/S-specific cyclin-E2 [K06626]
123246605: G1/S-specific cyclin-E1 [K06626]
123251985: G1/S-specific cyclin-E1 [K06626]
123233185: cyclin-A [K06627]
123233186: cyclin-A [K06627]
123233190: cyclin-A [K06627]
123233191: cyclin-A [K06627]
123240765: cyclin-A [K06627]
CCNA1 (123241261): cyclin-A1 [K06627]
CCNA2 (123251689): cyclin-A2 [K06627]
ATR (123241957): serine/threonine-protein kinase ATR [K06640; EC 2.7.11.1]
MDM2 (123248749): E3 ubiquitin-protein ligase Mdm2 isoform X1 [K06643; EC 2.3.2.27]
123251829: LOW QUALITY PROTEIN: E3 ubiquitin-protein ligase Mdm2-like [K06643; EC 2.3.2.27]
123233108: hereditary hemochromatosis protein homolog [K06751]
123233110: hereditary hemochromatosis protein homolog [K06751]
123233132: zinc-alpha-2-glycoprotein-like [K06751]
123233133: zinc-alpha-2-glycoprotein-like [K06751]
123233134: zinc-alpha-2-glycoprotein-like [K06751]
123234493: zinc-alpha-2-glycoprotein-like [K06751]
123234494: zinc-alpha-2-glycoprotein-like [K06751]
123234496: class I histocompatibility antigen, F10 alpha chain-like [K06751]
123234499: zinc-alpha-2-glycoprotein-like [K06751]
123243714: HLA class I histocompatibility antigen, alpha chain G-like [K06751]
123245212: class I histocompatibility antigen, Gogo-OKO alpha chain-like [K06751]
123245214: class I histocompatibility antigen, Gogo-OKO alpha chain-like [K06751]
123245219: patr class I histocompatibility antigen, B-2 alpha chain-like isoform X1 [K06751]
123246364: class I histocompatibility antigen, Gogo-B*0201 alpha chain-like [K06751]
123253831: zinc-alpha-2-glycoprotein-like [K06751]
123253834: zinc-alpha-2-glycoprotein-like [K06751]
123255734: LOW QUALITY PROTEIN: major histocompatibility complex class I-related gene protein-like [K06751]
FOXO1 (123241253): forkhead box protein O1 [K07201]
MTOR (123240305): serine/threonine-protein kinase mTOR [K07203; EC 2.7.11.1]
EIF4EBP1 (123236992): eukaryotic translation initiation factor 4E-binding protein 1 [K07205]
TSC1 (123235210): hamartin isoform X1 [K07206]
TSC2 (123231037): tuberin [K07207]
RHEB (123248452): GTP-binding protein Rheb [K07208]
IKBKB (123233417): inhibitor of nuclear factor kappa-B kinase subunit beta [K07209; EC 2.7.11.10]
IKBKG (123253779): NF-kappa-B essential modulator [K07210]
IKBKE (123244187): inhibitor of nuclear factor kappa-B kinase subunit epsilon [K07211; EC 2.7.11.10]
KRAS (123248684): GTPase KRas isoform X1 [K07827]
123251828: GTPase KRas [K07827]
123232515: GTPase NRas-like [K07828]
NRAS (123247194): GTPase NRas [K07828]
COL9A3 (123233581): collagen alpha-3(IX) chain [K08131]
COL9A2 (123241067): collagen alpha-2(IX) chain [K08131]
COL9A1 (123245039): collagen alpha-1(IX) chain [K08131]
CSNK1A1 (123237533): casein kinase I isoform X1 [K08957; EC 2.7.11.1]
123240010: casein kinase I-like [K08957; EC 2.7.11.1]
123251578: casein kinase I-like [K08957; EC 2.7.11.1]
123253662: casein kinase I-like [K08957; EC 2.7.11.1]
123253670: casein kinase I-like [K08957; EC 2.7.11.1]
123253674: casein kinase I-like [K08957; EC 2.7.11.1]
123253910: casein kinase I-like [K08957; EC 2.7.11.1]
123254116: casein kinase I-like [K08957; EC 2.7.11.1]
123255769: casein kinase I-like [K08957; EC 2.7.11.1]
CREB3 (123232395): cyclic AMP-responsive element-binding protein 3 [K09048]
CREB3L3 (123242984): cyclic AMP-responsive element-binding protein 3-like protein 3 isoform X1 [K09048]
CREB3L4 (123247071): LOW QUALITY PROTEIN: cyclic AMP-responsive element-binding protein 3-like protein 4 [K09048]
CREB3L2 (123249476): cyclic AMP-responsive element-binding protein 3-like protein 2 [K09048]
CREB3L1 (123252575): cyclic AMP-responsive element-binding protein 3-like protein 1 [K09048]
HES2 (123239319): hairy and enhancer of split 2/6/7 [K09087]
HES7 (123246309): hairy and enhancer of split 2/6/7 [K09087]
HES6 (123255561): hairy and enhancer of split 2/6/7 [K09087]
HES3 (123240947): hairy and enhancer of split 3 [K09088]
HEY1 (123231653): hairy and enhancer of split related with YRPW motif [K09091]
HEYL (123241069): hairy and enhancer of split related with YRPW motif [K09091]
HEY2 (123245548): hairy and enhancer of split related with YRPW motif [K09091]
IRF1 (123237629): interferon regulatory factor 1 isoform X1 [K09444]
CCND2 (123250729): G1/S-specific cyclin-D2 [K10151]
CCND3 (123245608): G1/S-specific cyclin-D3 isoform X1 [K10152]
UBE3A (123242575): ubiquitin-protein ligase E3A isoform X1 [K10587; EC 2.3.2.26]
UBR4 (123240992): E3 ubiquitin-protein ligase UBR4 [K10691; EC 2.3.2.27]
TERT (123252486): telomerase reverse transcriptase [K11126; EC 2.7.7.49]
JAK1 (123245763): tyrosine-protein kinase JAK1 [K11217; EC 2.7.10.2]
TYK2 (123242249): non-receptor tyrosine-protein kinase TYK2 [K11219; EC 2.7.10.2]
STAT1 (123242151): signal transducer and activator of transcription 1-alpha/beta [K11220]
STAT2 (123250724): signal transducer and activator of transcription 2 [K11221]
TADA3 (123237745): transcriptional adapter 3 [K11315]
PPP2R3C (123237685): serine/threonine-protein phosphatase 2A regulatory subunit B'' subunit gamma [K11583]
PPP2R3A (123242326): serine/threonine-protein phosphatase 2A regulatory subunit B'' subunit alpha isoform X1 [K11583]
PPP2R3B (123242569): serine/threonine-protein phosphatase 2A regulatory subunit B'' subunit beta [K11583]
123232498: serine/threonine-protein phosphatase 2A regulatory subunit B' [K11584]
PPP2R5C (123237600): serine/threonine-protein phosphatase 2A 56 kDa regulatory subunit gamma isoform isoform X1 [K11584]
PPP2R5E (123237748): serine/threonine-protein phosphatase 2A 56 kDa regulatory subunit epsilon isoform [K11584]
PPP2R5A (123245114): serine/threonine-protein phosphatase 2A 56 kDa regulatory subunit alpha isoform [K11584]
PPP2R5D (123245668): serine/threonine-protein phosphatase 2A 56 kDa regulatory subunit delta isoform isoform X1 [K11584]
CHD4 (123249287): chromodomain-helicase-DNA-binding protein 4 [K11643; EC 5.6.2.-]
PTGS2 (123244793): prostaglandin G/H synthase 2 [K11987; EC 1.14.99.1]
DLG2 (123241232): disks large homolog 2 [K12075]
DLG1 (123242790): disks large homolog 1 isoform X1 [K12076]
ISG15 (123255608): ubiquitin-like protein ISG15 [K12159]
NFX1 (123235412): transcriptional repressor NF-X1 [K12236]
NHERF1 (123244490): Na(+)\/H(+) exchange regulatory cofactor NHE-RF1 isoform X1 [K13365]
123241453: B-cell receptor-associated protein 31 [K14009]
BCAP31 (123253762): B-cell receptor-associated protein 31 [K14009]
BAK1 (123243961): bcl-2 homologous antagonist/killer [K14021]
SCRIB (123242156): protein scribble homolog [K16175]
EIF2AK2 (123237046): interferon-induced, double-stranded RNA-activated protein kinase [K16195; EC 2.7.11.1]
RBL2 (123237309): retinoblastoma-like protein 2 isoform X1 [K16332]
THBS1 (123237918): thrombospondin-1 [K16857]
E2F1 (123235468): transcription factor E2F1 [K17454]
PRKCZ (123240168): protein kinase C zeta type isoform X1 [K18952; EC 2.7.11.13]
COL2A1 (123250253): collagen alpha-1(II) chain [K19719]
NOTCH2 (123244202): Notch 2 [K20994]
NOTCH4 (123245175): Notch 4 [K20996]
